Urate degradation in Saprolegnia diclina VS20

Class: Purine metabolism. Proteins placed by automatic annotation (unreviewed entries).

Sub-pathway: (S)-allantoin from urate
Step 1 of 3: factor independent urate hydroxylase (EC 1.7.3.3). Genes: SDRG_17233 (T0PV45)
  urate + O2 + H2O = 5-hydroxyisourate + H2O2 [RHEA:21368]
